Organism: Trichoderma simmonsii. Proteins placed by automatic annotation (unreviewed entries).

Member: molybdopterin synthase sulfurtransferase (EC 2.8.1.11); molybdopterin-synthase adenylyltransferase (EC 2.7.7.80). Genes: uba4 (H0G86_009180, A0A8G0LH11)
  [molybdopterin-synthase sulfur-carrier protein]-C-terminal Gly-Gly-AMP + S-sulfanyl-L-cysteinyl-[cysteine desulfurase] + AH2 = [molybdopterin-synthase sulfur-carrier protein]-C-terminal-Gly-aminoethanethioate + L-cysteinyl-[cysteine desulfurase] + A + AMP + 2 H(+) [RHEA:48612]
  [molybdopterin-synthase sulfur-carrier protein]-C-terminal Gly-Gly + ATP + H(+) = [molybdopterin-synthase sulfur-carrier protein]-C-terminal Gly-Gly-AMP + diphosphate [RHEA:43616]
Member: tRNA carboxymethyluridine synthase (EC 2.3.1.311). Genes: H0G86_013030 (A0A8G0LPM9)
  uridine(34) in tRNA + acetyl-CoA + S-adenosyl-L-methionine + H2O = 5-(carboxymethyl)uridine(34) in tRNA + 5'-deoxyadenosine + L-methionine + CoA + 2 H(+) [RHEA:61020]
Other members. Genes: NCS6 (H0G86_003200, A0A8G0L527), H0G86_000789 (A0A8G0L5K9), H0G86_002089 (A0A8G0L7U0), H0G86_011128 (A0A8G0LMT7), NCS2 (H0G86_006609, A0A8G0PE94), H0G86_011060 (A0A8G0PJY1), URM1 (H0G86_012564, A0A8G0PM52), H0G86_012565 (A0A8G0PR13)

Pathway: 5-methoxycarbonylmethyl-2-thiouridine-tRNA biosynthesis (trna modification) in Trichoderma simmonsii.
